Organism: Fusarium heterosporum. Proteins placed by automatic annotation (unreviewed entries).

Member: galactokinase (EC 2.7.1.6). Genes: FHETE_6189 (A0A8H5WQM1)
  alpha-D-galactose + ATP = alpha-D-galactose 1-phosphate + ADP + H(+) [RHEA:13553]
Member: UDP-glucose--hexose-1-phosphate uridylyltransferase (EC 2.7.7.12). Genes: FHETE_5418 (A0A8H5TGM1)
  alpha-D-galactose 1-phosphate + UDP-alpha-D-glucose = alpha-D-glucose 1-phosphate + UDP-alpha-D-galactose [RHEA:13989]
Member: UDP-glucose 4-epimerase (EC 5.1.3.2). Genes: FHETE_5442 (A0A8H5WQ73)
  UDP-alpha-D-glucose = UDP-alpha-D-galactose [RHEA:22168]

Pathway: galactose metabolism (carbohydrate metabolism) in Fusarium heterosporum.
